2707299.3 (emmamglass/ProbioticsAndWomensHealth): Fatty Acid Degradation
Organism: Adlercreutzia hattorii
8 reactions and 10 genes.
The model file names no subsystems; reactions are grouped by the subsystem or pathway that their identifiers have in BiGG, VMH, KEGG or MetaCyc, so a group may be only a fragment of its pathway.
The model names genes by KEGG entries, such as bts:Btus_1728. These are probably homologs, not this organism's own genes.

1. Butanoyl-CoA:oxygen 2-oxidoreductase (rxn31412_c), EC 1.3.3.6, 1.3.8.1, 1.3.99.-
   Butyryl-CoA + FAD ⇌ Crotonyl-CoA + FADH2  (cytosol)
   Genes: bts:Btus_1728 or hah:Halar_1472 or fnu:FN1424 or bsol:FSW04_22450 or cpau:EHF44_04870 or aeq:AEQU_0943 or ctc:CTC_01387

2. Probable Enoyl-Coa Hydratase/Isomerase (rxn34630_c), EC 4.2.1.-, 4.2.1.17, 4.2.1.55
   Crotonyl-CoA + H2O ⇌ (S)-3-Hydroxybutyryl-CoA  (cytosol)
   Genes: cps:CPS_3156 or mphl:MPHLCCUG_01533

3. (S)-3-Hydroxybutanoyl-CoA 3-epimerase (rxn02345_c), EC 5.1.2.3
   (S)-3-Hydroxybutyryl-CoA ⇌ (R)-3-Hydroxybutanoyl-CoA  (cytosol)
   Genes: cps:CPS_3156

4. Long-Chain-3-Hydroxyacyl-Coa Dehydrogenase (rxn27455_c), EC 1.1.1.211, 1.1.1.35
   NAD + (S)-3-Hydroxybutyryl-CoA ⇌ Acetoacetyl-CoA + NADH + H+  (cytosol)
   Genes: cps:CPS_3156

5. Lauroyl-CoA:(acceptor) 2,3-oxidoreductase (rxn31441_c), EC 1.3.3.6, 1.3.99.-, 1.3.99.13
   FADH2 + (2E)-Dodecenoyl-CoA → Lauroyl-CoA + FAD  (cytosol)
   Genes: bts:Btus_1728 or hah:Halar_1472 or bsol:FSW04_22450 or aeq:AEQU_0943

6. Octanoyl-CoA:oxygen 2-oxidoreductase (rxn31439_c), EC 1.3.3.6, 1.3.99.-, 1.3.99.13
   FADH2 + (2E)-Octenoyl-CoA → Octanoyl-CoA + FAD  (cytosol)
   Genes: bts:Btus_1728 or hah:Halar_1472 or bsol:FSW04_22450 or aeq:AEQU_0943

7. Decanoyl-CoA:(acceptor) 2,3-oxidoreductase (rxn31451_c), EC 1.3.3.6, 1.3.99.-, 1.3.99.13
   FADH2 + (2E)-Decenoyl-CoA → Decanoyl-CoA + FAD  (cytosol)
   Genes: bts:Btus_1728 or hah:Halar_1472 or bsol:FSW04_22450 or aeq:AEQU_0943

8. Aldehyde:NAD+ oxidoreductase (rxn15053_c), EC 1.2.1.3, 1.2.1.5
   RCHO + H2O + NAD ⇌ Fatty acid + NADH + 2 H+  (cytosol)
   Genes: aeq:AEQU_0088